Organism: Methanohalophilus halophilus. Proteins placed by automatic annotation (unreviewed entries).

Sub-pathway: S-methyl-5-thio-alpha-D-ribose 1-phosphate from S-methyl-5'-thioadenosine (phosphorylase route)
Step 1 of 1: S-methyl-5'-thioadenosine phosphorylase (EC 2.4.2.28). Genes: mtnP (BHR79_09320, A0A1L3Q559)
  S-methyl-5'-thioadenosine + phosphate = 5-(methylsulfanyl)-alpha-D-ribose 1-phosphate + adenine [RHEA:11852]

Pathway: L-methionine biosynthesis via salvage pathway (amino-acid biosynthesis) in Methanohalophilus halophilus.
